# Polyamine metabolism > polyamine conjugation > polyamine N-acetyltransferase (NATA)

Organism: Phyllostachys edulis
Source: MapMan bin assignment (PLAZA 5.0)

Genes assigned to this bin (3):
- PH02Gene03598
- PH02Gene11002
- PH02Gene33636

Identifier: 8.4.3
Parent bin: Polyamine metabolism > polyamine conjugation
